D-ribose degradation in Orenia marismortui

Class: Carbohydrate metabolism. Proteins placed by automatic annotation (unreviewed entries).

Sub-pathway: D-ribose 5-phosphate from beta-D-ribopyranose
Step 1 of 2: D-ribose pyranase (EC 5.4.99.62). Genes: rbsD (C7959_11271, A0A4R8GYL2)
  beta-D-ribopyranose = beta-D-ribofuranose [RHEA:25432]
Step 2 of 2: ribokinase (EC 2.7.1.15). Genes: rbsK (C7959_11272, A0A4R8GYN1)
  D-ribose + ATP = D-ribose 5-phosphate + ADP + H(+) [RHEA:13697]
